Pyrimidine biosynthesis in Malacoplasma penetrans HF-2

Genome GCF_000011225.1 (Mycoplasmota); 8 of 10 orthologous groups present.

- PyrB, Asparta (COG0540; Hte carbamoyltransferase, catalytic subunit): MYPE_RS04075 (WP_011077611.1, 300 aa)
- AllB, Dihydroorotase (COG0044; EC 3.5.2.3): MYPE_RS02045 (WP_011077212.1, 422 aa), MYPE_RS04070 (WP_011077610.1, 426 aa)
- PyrD, Dihydroorotate dehydrogenase (COG0167; EC 1.3.5.2): MYPE_RS04060 (WP_011077608.1, 306 aa)
- PyrE, Orotate phosphoribosyltransferase (COG0461; EC 2.4.2.10): MYPE_RS04050 (WP_011077606.1, 209 aa)
- PyrF, Orotidine-5'-phosphate decarboxylase (COG0284; EC 4.1.1.23): MYPE_RS04055 (WP_011077607.1, 231 aa)
- Adk, Adenylate kinase (COG0563; EC 2.7.4.3): MYPE_RS05105 (WP_011077811.1, 215 aa)
- PyrH, Uridylate kinase (COG0528; EC 2.7.4.22): MYPE_RS04915 (WP_011077773.1, 317 aa)
- PyrG, CTP synthase (UTP-ammonia lyase) (COG0504; EC 6.3.4.2): MYPE_RS00260 (WP_044891181.1, 539 aa)
Not found in this genome: PyrC (COG0418), Ndk (COG0105)
